Glycerol degradation via glycerol kinase pathway in Phyllobacterium brassicacearum

Class: Polyol metabolism. Proteins placed by automatic annotation (unreviewed entries).

Sub-pathway: sn-glycerol 3-phosphate from glycerol
Step 1 of 1: glycerol kinase (EC 2.7.1.30). Genes: glpK (CU102_17120, A0A2P7BMP8)
  glycerol + ATP = sn-glycerol 3-phosphate + ADP + H(+) [RHEA:21644]
